Methylglyoxal degradation in Amphiplicatus metriothermophilus

Class: Secondary metabolite metabolism. Proteins placed by automatic annotation (unreviewed entries).

Sub-pathway: (R)-lactate from methylglyoxal
Step 2 of 2: hydroxyacylglutathione hydrolase (EC 3.1.2.6). Genes: gloB (SAMN06297382_0901, A0A239PM14)
  an S-(2-hydroxyacyl)glutathione + H2O = a 2-hydroxy carboxylate + glutathione + H(+) [RHEA:21864]
